Organism: Oryza sativa Japonica Group
Source: MapMan bin assignment (MapMan store resource 541)

Hydroxycinnamoyl-CoA acyltransferase (1):
LOC4350569

MapMan bin: Cell wall organisation > cutin and suberin > alkyl-hydrocinnamate biosynthesis
Identifier: 21.9.2
Parent bin: Cell wall organisation > cutin and suberin
Child terms with annotated genes: Cell wall organisation > cutin and suberin > alkyl-hydrocinnamate biosynthesis > hydroxycinnamoyl-CoA acyltransferase (1)
